# Propanoate metabolism - Desulfovibrio mangrovi
KEGG pathway psyf00640
Organism: Desulfovibrio mangrovi (Prokaryotes > Bacteria > Thermodesulfobacteriota > Desulfovibrio)
Genes are placed on KEGG's reference pathway by orthology. The organism may not use every step.
Only part of this genome's gene assignments is listed here.
Class: Metabolism > Carbohydrate metabolism

## Reactions
* (Z)-But-2-ene-1,2,3-tricarboxylate <=> (2S,3R)-3-Hydroxybutane-1,2,3-tricarboxylate. (2S,3R)-3-Hydroxybutane-1,2,3-tricarboxylate <=> (Z)-But-2-ene-1,2,3-tricarboxylate + H2O (R04425, EC 4.2.1.99). Catalysed by aconitate hydratase A / 2-methylisocitrate dehydratase: N1030_07860.
* Propanoyl-CoA <=> Propionyladenylate. Propionyladenylate + CoA <=> AMP + Propanoyl-CoA (R00926, EC 6.2.1.1). Catalysed by acetyl-CoA synthetase: N1030_02080, acs (N1030_08365), acs (N1030_10710).
* Propionyladenylate <=> Propanoate. ATP + Propanoate <=> Diphosphate + Propionyladenylate (R01354, EC 6.2.1.1). Catalysed by acetyl-CoA synthetase: N1030_02080, acs.
* Propanoate <=> Propanoyl-CoA. ATP + Propanoate + CoA <=> ADP + Orthophosphate + Propanoyl-CoA (R00920, EC 6.2.1.13). Catalysed by acetate---CoA ligase (ADP-forming): N1030_04140.
* Propanoyl phosphate <=> Propanoyl-CoA. Propanoyl-CoA + Orthophosphate <=> Propanoyl phosphate + CoA (R00921, EC 2.3.1.8). Catalysed by phosphate acetyltransferase: pta (N1030_14575).
* Enzyme N6-(dihydrolipoyl)lysine => Enzyme N6-(lipoyl)lysine. Enzyme N6-(dihydrolipoyl)lysine + NAD+ <=> Enzyme N6-(lipoyl)lysine + NADH + H+ (R07618, EC 1.8.1.4). Catalysed by dihydrolipoyl dehydrogenase: N1030_04060, lpdA (N1030_13515).
* Propanoate <=> Propanoyl phosphate. ATP + Propanoate <=> ADP + Propanoyl phosphate (R01353, EC 2.7.2.1). Catalysed by acetate kinase: N1030_14570.
* Acetyl-CoA => Malonyl-CoA. ATP + Acetyl-CoA + HCO3- <=> ADP + Orthophosphate + Malonyl-CoA (R00742, EC 6.4.1.2). Catalysed by acetyl-CoA carboxylase carboxyl transferase subunit alpha: N1030_02485.
* Succinate <=> Succinyl-CoA. ATP + Succinate + CoA <=> ADP + Orthophosphate + Succinyl-CoA (R00405, EC 6.2.1.5). Catalysed by succinyl-CoA synthetase alpha subunit: sucD (N1030_03280).
